# Protein biosynthesis > organelle machinery > plastidial ribosome > small ribosomal subunit proteome > component psRPS9

Organism: Glycine max
Source: MapMan bin assignment (PLAZA 5.0)

Genes assigned to this bin (2):
- LOC100811697 (30S ribosomal protein S9)
- LOC100305975 (uncharacterized LOC100305975)

Identifier: 17.7.2.2.9
Parent bin: Protein biosynthesis > organelle machinery > plastidial ribosome > small ribosomal subunit proteome
